UMP biosynthesis via de novo pathway in Vibrio cincinnatiensis DSM 19608

Class: Pyrimidine metabolism. Proteins placed by automatic annotation (unreviewed entries).

Sub-pathway: (S)-dihydroorotate from bicarbonate
Step 1 of 3: carbamoyl-phosphate synthase (glutamine-hydrolyzing) (EC 6.3.5.5); glutaminase (EC 3.5.1.2). Genes: carA (SAMN02745782_01184, A0A1T4N2C8)
  hydrogencarbonate + L-glutamine + 2 ATP + H2O = carbamoyl phosphate + L-glutamate + 2 ADP + phosphate + 2 H(+) [RHEA:18633]
  L-glutamine + H2O = L-glutamate + NH4(+) [RHEA:15889]
Step 1 of 3: carbamoyl-phosphate synthase (glutamine-hydrolyzing) (EC 6.3.5.5); carbamoyl-phosphate synthase (ammonia) (EC 6.3.4.16). Genes: carB (SAMN02745782_01185, A0A1T4N2D7)
  hydrogencarbonate + L-glutamine + 2 ATP + H2O = carbamoyl phosphate + L-glutamate + 2 ADP + phosphate + 2 H(+) [RHEA:18633]
  hydrogencarbonate + NH4(+) + 2 ATP = carbamoyl phosphate + 2 ADP + phosphate + 2 H(+) [RHEA:18029]
Step 2 of 3: aspartate carbamoyltransferase (EC 2.1.3.2). Genes: pyrB (SAMN02745782_02256, A0A1T4QSV4)
  carbamoyl phosphate + L-aspartate = N-carbamoyl-L-aspartate + phosphate + H(+) [RHEA:20013]
Step 3 of 3: dihydroorotase (EC 3.5.2.3). Genes: pyrC (SAMN02745782_01493, A0A1T4NVV1)
  (S)-dihydroorotate + H2O = N-carbamoyl-L-aspartate + H(+) [RHEA:24296]

Sub-pathway: orotate from (S)-dihydroorotate (quinone route)
Step 1 of 1: dihydroorotate dehydrogenase (quinone) (EC 1.3.5.2). Genes: pyrD (SAMN02745782_00741, A0A1T4LTR3)
  (S)-dihydroorotate + a quinone = orotate + a quinol [RHEA:30187]

Sub-pathway: UMP from orotate
Step 1 of 2: orotate phosphoribosyltransferase (EC 2.4.2.10). Genes: pyrE (SAMN02745782_02593, A0A1T4RFH8)
  orotidine 5'-phosphate + diphosphate = orotate + 5-phospho-alpha-D-ribose 1-diphosphate [RHEA:10380]
Step 2 of 2: orotidine-5'-phosphate decarboxylase (EC 4.1.1.23). Genes: pyrF (SAMN02745782_01849, A0A1T4PR65)
  orotidine 5'-phosphate + H(+) = UMP + CO2 [RHEA:11596]
